# Glutathione metabolism - Mycolicibacterium doricum
KEGG pathway mdr00480
Organism: Mycolicibacterium doricum (Prokaryotes > Bacteria > Actinomycetota > Mycolicibacterium)
Projected from a reference pathway through KEGG orthologs, so not all of it need apply to this organism.
Class: Metabolism > Metabolism of other amino acids

[Reactions]
* L-Glutamate => gamma-L-Glutamyl-L-cysteine. ATP + L-Glutamate + L-Cysteine <=> ADP + Orthophosphate + gamma-L-Glutamyl-L-cysteine (R00894, EC 6.3.2.2). Catalysed by glutamate---cysteine ligase: egtA (MDOR_34110); glutamate---cysteine ligase / carboxylate-amine ligase: MDOR_02620, MDOR_17750, MDOR_30850.
* 5-Oxoproline => L-Glutamate. ATP + 5-Oxoproline + 2 H2O <=> ADP + Orthophosphate + L-Glutamate (R00251, EC 3.5.2.9). Catalysed by 5-oxoprolinase (ATP-hydrolysing) subunit A: MDOR_32530.
* Glutathione => Glutathione disulfide. Hydrogen peroxide + 2 Glutathione <=> Glutathione disulfide + 2 H2O (R00274, EC 1.11.1.9). Catalysed by glutathione peroxidase: MDOR_32110.
* Glutathione => Cys-Gly + L-Glutamate. Glutathione + H2O <=> Cys-Gly + L-Glutamate (R00494, EC 3.4.19.13). Catalysed by gamma-glutamyltranspeptidase / glutathione hydrolase: ggt (MDOR_16760).
* Cys-Gly => Glycine + L-Cysteine. Cys-Gly + H2O <=> L-Cysteine + Glycine (R00899, EC 3.4.11.1, 3.4.11.2). Catalysed by leucyl aminopeptidase: pepA (MDOR_24210); aminopeptidase N: pepN (MDOR_26440).
* Glutathione + L-Amino acid => (5-L-Glutamyl)-L-amino acid + Cys-Gly. Glutathione + L-Amino acid <=> Cys-Gly + (5-L-Glutamyl)-L-amino acid (R01262, EC 2.3.2.2). Catalysed by gamma-glutamyltranspeptidase / glutathione hydrolase: ggt.
* R-S-Glutathione => R-S-Cysteinylglycine + L-Glutamate. R-S-Glutathione + H2O <=> R-S-Cysteinylglycine + L-Glutamate (R03916, EC 2.3.2.2). Catalysed by gamma-glutamyltranspeptidase / glutathione hydrolase: ggt.
* R-S-Cysteinylglycine => S-Substituted L-cysteine + Glycine. R-S-Cysteinylglycine + H2O <=> S-Substituted L-cysteine + Glycine (R04951, EC 3.4.11.1, 3.4.11.2). Catalysed by leucyl aminopeptidase: pepA; aminopeptidase N: pepN.
* NADP+ => NADPH. Isocitrate + NADP+ <=> 2-Oxoglutarate + CO2 + NADPH + H+ (R00267, EC 1.1.1.42). Catalysed by isocitrate dehydrogenase: MDOR_07970.
* NADP+ => NADPH. 6-Phospho-D-gluconate + NADP+ <=> D-Ribulose 5-phosphate + CO2 + NADPH + H+ (R01528, EC 1.1.1.44). Catalysed by 6-phosphogluconate dehydrogenase: gnd (MDOR_20720), MDOR_38390.
* NADP+ => NADPH. beta-D-Glucose 6-phosphate + NADP+ <=> D-Glucono-1,5-lactone 6-phosphate + NADPH + H+ (R02736, EC 1.1.1.363, 1.1.1.49). Catalysed by glucose-6-phosphate 1-dehydrogenase: zwf_1 (MDOR_16910), zwf_2 (MDOR_34630).
* Putrescine => Spermidine. S-Adenosylmethioninamine + Putrescine <=> 5'-Methylthioadenosine + Spermidine (R01920, EC 2.5.1.16). Catalysed by spermidine synthase: speE (MDOR_12790).
* Cadaverine => Aminopropylcadaverine. S-Adenosylmethioninamine + Cadaverine <=> 5'-Methylthioadenosine + Aminopropylcadaverine (R08359, EC 2.5.1.16). Catalysed by spermidine synthase: speE.
